Lysine degradation - Vagococcus xieshaowenii
KEGG pathway vac00310
Organism: Vagococcus xieshaowenii (Prokaryotes > Bacteria > Bacilli > Vagococcus)
Projected from a reference pathway through KEGG orthologs, so not all of it need apply to this organism.
Only part of this genome's gene assignments is listed here.
Class: Metabolism > Amino acid metabolism

Reactions
* Glutaryl-CoA => Crotonoyl-CoA. Glutaryl-CoA + Electron-transferring flavoprotein <=> Crotonoyl-CoA + Reduced electron-transferring flavoprotein + CO2 (R02488, EC 1.3.8.6). Catalysed by glutaryl-CoA dehydrogenase: E4Z98_01790.
* Acetoacetyl-CoA => Acetyl-CoA. 2 Acetyl-CoA <=> CoA + Acetoacetyl-CoA (R00238, EC 2.3.1.9). Catalysed by acetyl-CoA C-acetyltransferase: E4Z98_01800, E4Z98_05705.
* Enzyme N6-(dihydrolipoyl)lysine => Enzyme N6-(lipoyl)lysine. Enzyme N6-(dihydrolipoyl)lysine + NAD+ <=> Enzyme N6-(lipoyl)lysine + NADH + H+ (R07618, EC 1.8.1.4). Catalysed by dihydrolipoyl dehydrogenase: lpdA (E4Z98_06985).
